EMBL GEMs Lactobacillus fructivorans ATCC 27394: Transport
Organism: Lactobacillus fructivorans ATCC 27394
68 reactions and 40 genes.
The model file names no subsystems; reactions are grouped by the subsystem or pathway that their identifiers have in BiGG, VMH, KEGG or MetaCyc, so a group may be only a fragment of its pathway.

- 3'-AMP [extracellular space] + H+ [extracellular space] <=> H+ [cytosol] + 3'-AMP [cytosol]. 3  AMP transport inout via proton symport, no gene assigned.
- 3'-cmp [extracellular space] + H+ [extracellular space] <=> H+ [cytosol] + 3'-cmp [cytosol]. 3  CMP transport in via proton symport, no gene assigned.
- 3'-GMP [extracellular space] + H+ [extracellular space] <=> H+ [cytosol] + 3'-GMP [cytosol]. Guanosine 3  phsophate transport inout via proton symport, no gene assigned.
- 3'-UMP [extracellular space] + H+ [extracellular space] <=> H+ [cytosol] + 3'-UMP [cytosol]. 3  UMP transport in via proton symport, no gene assigned.
- L Arabinitol [extracellular space] <=> L Arabinitol [cytosol]. L arabinitol transport via passive diffusion, no gene assigned.
- 4-Aminobenzoate [extracellular space] <=> 4-Aminobenzoate [cytosol]. 4 aminobenzoate extracellular to cytosol, no gene assigned.
- ATP [cytosol] + H2O [cytosol] + R Acetoin [extracellular space] => ADP [cytosol] + H+ [cytosol] + Phosphate [cytosol] + R Acetoin [cytosol]. Acetoin transport via ABC system, no gene assigned.
- L-Arabinose [extracellular space] + H+ [extracellular space] <=> L-Arabinose [cytosol] + H+ [cytosol]. L-arabinose transport via proton symport, no gene assigned.
- L-Aspartate [extracellular space] + H+ [extracellular space] <=> L-Aspartate [cytosol] + H+ [cytosol]. L aspartate reversible transport via proton symport, encoded by WP_010023047.1.
- ATP [cytosol] + Calcium [cytosol] + H2O [cytosol] => ADP [cytosol] + H+ [cytosol] + Phosphate [cytosol] + Calcium [extracellular space]. Calcium efflux  via ABC system (EC 3.6.3, 3.6.3.8), encoded by WP_056998390.1.
- ATP [cytosol] + H2O [cytosol] + Co2+ [extracellular space] => ADP [cytosol] + Co2+ [cytosol] + H+ [cytosol] + Phosphate [cytosol]. Cobalt transport via ABC system, encoded by WP_010022754.1 and WP_056998543.1 and WP_056998544.1.
- CoA [extracellular space] <=> CoA [cytosol]. COAt, no gene assigned.
- Cytosine [extracellular space] + H+ [extracellular space] => Cytosine [cytosol] + H+ [cytosol]. Cytosine transport in via proton symport, encoded by WP_010021731.1.
- H+ [extracellular space] + Diacetyl [cytosol] => H+ [cytosol] + Diacetyl [extracellular space]. Diacetyl transport out via proton antiport, no gene assigned.
- D-Alanine [extracellular space] + H+ [extracellular space] <=> D-Alanine [cytosol] + H+ [cytosol]. D-alanine transport via proton symport, encoded by WP_056998255.1.
- H+ [extracellular space] + Dextrin [extracellular space] => H+ [cytosol] + Dextrin [cytosol]. Dextrin transport in via proton symport, no gene assigned.
- ATP [cytosol] + H2O [cytosol] + Cys-Gly [extracellular space] => ADP [cytosol] + Cys-Gly [cytosol] + H+ [cytosol] + Phosphate [cytosol]. Dipeptide transport via ABC system  cgly, encoded by LfDm3_RS01170 and WP_056998099.1 and WP_056998100.1 and WP_082619015.1.
- H+ [extracellular space] + D-Serine [extracellular space] <=> H+ [cytosol] + D-Serine [cytosol]. D-serine transport via proton symport, encoded by WP_056998255.1.
- ATP [cytosol] + H2O [cytosol] + Fe2+ [extracellular space] => ADP [cytosol] + Fe2+ [cytosol] + H+ [cytosol] + Phosphate [cytosol]. Iron (II) transport via ABC system, encoded by WP_010021272.1 or WP_056998429.1 or WP_056998508.1.
- Fe3+ [extracellular space] => Fe3+ [cytosol]. Ferric iron uptake, plasma membrane, no gene assigned.
- H+ [extracellular space] + Folate [extracellular space] <=> H+ [cytosol] + Folate [cytosol]. Folate transport via proton simport, no gene assigned.
- H+ [extracellular space] + D Gluconate [extracellular space] => H+ [cytosol] + D Gluconate [cytosol]. D gluconate transport via proton symport, encoded by WP_056998571.1.
- D-Gluconate [extracellular space] + H+ [extracellular space] <=> D-Gluconate [cytosol] + H+ [cytosol]. D-gluconate transport via proton symport, reversible, encoded by WP_056998571.1.
- ATP [cytosol] + H2O [cytosol] + L-Glutamine [extracellular space] => ADP [cytosol] + L-Glutamine [cytosol] + H+ [cytosol] + Phosphate [cytosol]. L-glutamine transport via ABC system (EC 3.6.3.21), encoded by (WP_056997780.1 and WP_056997781.1 and WP_056997782.1) or (WP_040472333.1 and WP_056936288.1 and WP_056998062.1 and WP_056998063.1).
- ATP [cytosol] + H2O [cytosol] + L-Glutamate [extracellular space] => ADP [cytosol] + L-Glutamate [cytosol] + H+ [cytosol] + Phosphate [cytosol]. L-glutamate transport via ABC system (EC 3.6.3.21), encoded by WP_010023037.1 and WP_056998366.1.
- L-Glutamate [extracellular space] + H+ [extracellular space] <=> L-Glutamate [cytosol] + H+ [cytosol]. L glutamate transport via proton symport  reversible, encoded by WP_010023047.1.
- L-Glutamate [extracellular space] + Sodium [extracellular space] => L-Glutamate [cytosol] + Sodium [cytosol]. Na+/glutamate symport, encoded by WP_010023047.1.
- ATP [cytosol] + H2O [cytosol] + Glycine betaine [extracellular space] => ADP [cytosol] + Glycine betaine [cytosol] + H+ [cytosol] + Phosphate [cytosol]. Glycine betaine transport via ABC system, encoded by WP_010022599.1 and WP_029327179.1 and WP_056998564.1.
- Glycine betaine [extracellular space] + H+ [extracellular space] <=> Glycine betaine [cytosol] + H+ [cytosol]. Glycine betaine transport via proton symport, reversible, no gene assigned.
- H+ [periplasm] + Hexadecanoate (n-C16:0) [periplasm] => H+ [cytosol] + Hexadecanoate (n-C16:0) [cytosol]. Hexadecanoate transport via proton symport, encoded by WP_010022844.1.
- H+ [extracellular space] + L-Histidine [extracellular space] <=> H+ [cytosol] + L-Histidine [cytosol]. L histidine reversible transport via proton symport, no gene assigned.
- Indole 3 acetaldehyde [cytosol] <=> Indole 3 acetaldehyde [extracellular space]. Indoleacetaldehyde transport  extracellular, no gene assigned.
- H+ [extracellular space] + L-Isoleucine [extracellular space] <=> H+ [cytosol] + L-Isoleucine [cytosol]. L isoleucine reversible transport via proton symport, encoded by WP_082619025.1.
- H+ [extracellular space] + Inosine [extracellular space] => H+ [cytosol] + Inosine [cytosol]. Inosine transport in via proton symport, no gene assigned.
- Potassium [extracellular space] => Potassium [cytosol]. Potassium transport via uniport (facilitated diffusion), encoded by WP_010022268.1.
- H+ [extracellular space] + L-Leucine [extracellular space] <=> H+ [cytosol] + L-Leucine [cytosol]. L leucine reversible transport via proton symport, encoded by WP_082619025.1.
- ATP [cytosol] + H2O [cytosol] + Maltoheptaose [extracellular space] => ADP [cytosol] + H+ [cytosol] + Maltoheptaose [cytosol] + Phosphate [cytosol]. MALTHPabc, no gene assigned.
- H+ [extracellular space] + D-Mannose 1-phosphate [extracellular space] <=> H+ [cytosol] + D-Mannose 1-phosphate [cytosol]. MAN1P transport inout via proton symport, no gene assigned.
- ATP [cytosol] + H2O [cytosol] + L-Methionine [extracellular space] => ADP [cytosol] + H+ [cytosol] + L-Methionine [cytosol] + Phosphate [cytosol]. L-methionine transport via ABC system, encoded by (WP_056998095.1 and WP_056998096.1 and WP_056998118.1) or (WP_056998095.1 and WP_056998202.1 and WP_056998243.1).
- ATP [cytosol] + H2O [cytosol] + L Methionine S oxide [extracellular space] => ADP [cytosol] + H+ [cytosol] + Phosphate [cytosol] + L Methionine S oxide [cytosol]. L methionine S oxide transport via ABC system, encoded by WP_056998095.1 and WP_056998096.1 and WP_056998118.1.
- ATP [cytosol] + H2O [cytosol] + L methionine R oxide [extracellular space] => ADP [cytosol] + H+ [cytosol] + Phosphate [cytosol] + L methionine R oxide [cytosol]. L methionine R oxide transport via ABC system, encoded by WP_056998095.1 and WP_056998096.1 and WP_056998118.1.
- ATP [cytosol] + H2O [cytosol] + Magnesium [extracellular space] => ADP [cytosol] + H+ [cytosol] + Magnesium [cytosol] + Phosphate [cytosol]. Magnesium transport via ABC system (EC 3.6.3.2), encoded by LfDm3_RS06260.
- H+ [extracellular space] + Mn2+ [extracellular space] => H+ [cytosol] + Mn2+ [cytosol]. Manganese transport in via proton symport, encoded by WP_056998394.1.
- 4 H+ [cytosol] + Sodium [cytosol] + NADH [cytosol] + Ubiquinone-8 [cytosol] => NAD+ [cytosol] + Ubiquinol-8 [cytosol] + 3 H+ [periplasm] + Sodium [periplasm]. NADH: quinone oxidoreductas, NQR-type, no gene assigned.
- H+ [periplasm] + Octadecanoate (n-C18:0) [periplasm] => H+ [cytosol] + Octadecanoate (n-C18:0) [cytosol]. Octadecanoate transport via proton symport, no gene assigned.
- H+ [periplasm] + Octadecenoate (n-C18:1) [periplasm] => H+ [cytosol] + Octadecenoate (n-C18:1) [cytosol]. Octadecenoate transport via proton symport, no gene assigned.
- H+ [extracellular space] + Phenylacetic acid [extracellular space] <=> H+ [cytosol] + Phenylacetic acid [cytosol]. PACt2r, no gene assigned.
- Phthiocerol dimycocerosate A (Mtb) [cytosol] => Phthiocerol dimycocerosate A (Mtb) [extracellular space]. Pdima translocase, no gene assigned.
- H+ [extracellular space] + L-Phenylalanine [extracellular space] <=> H+ [cytosol] + L-Phenylalanine [cytosol]. L phenylalanine reversible transport via proton symport, no gene assigned.
- H+ [extracellular space] + Raffinose [extracellular space] => H+ [cytosol] + Raffinose [cytosol]. Raffinose transport in via proton symport, no gene assigned.
- ATP [cytosol] + H2O [cytosol] + D-Ribose [cytosol] => ADP [cytosol] + H+ [cytosol] + Phosphate [cytosol] + D-Ribose [extracellular space]. D ribose transport out via ABC system, no gene assigned.
- H+ [extracellular space] + Riboflavin [extracellular space] => H+ [cytosol] + Riboflavin [cytosol]. Riboflavin transport in via proton symport, encoded by WP_010021411.1.
- N Ribosylnicotinamide C11H15N2O5 [extracellular space] => N Ribosylnicotinamide C11H15N2O5 [periplasm]. Nicotinamide riboside transport into periplasm, no gene assigned.
- N Ribosylnicotinamide C11H15N2O5 [periplasm] => N Ribosylnicotinamide C11H15N2O5 [cytosol]. Nicotinamide riboside transport, no gene assigned.
- H+ [extracellular space] + L-Serine [extracellular space] <=> H+ [cytosol] + L-Serine [cytosol]. L serine reversible transport via proton symport, encoded by WP_056998255.1.
- ATP [cytosol] + H2O [cytosol] + Spermidine [extracellular space] => ADP [cytosol] + H+ [cytosol] + Phosphate [cytosol] + Spermidine [cytosol]. Spermidine transport via ABC system (EC 3.6.3.31), no gene assigned.
- Sulfur [extracellular space] <=> Sulfur [cytosol]. Sulfur diffusion, spontaneous (no gene).
- H+ [extracellular space] + Thymidine [extracellular space] => H+ [cytosol] + Thymidine [cytosol]. Thymidine transport in via proton symport, no gene assigned.
- Phosphoenolpyruvate [cytosol] + Trehalose [extracellular space] => Pyruvate [cytosol] + Alpha,alpha'-Trehalose 6-phosphate [cytosol]. Trehalose transport via PEP:Pyr PTS (EC 2.7.1.69), no gene assigned.
- H+ [extracellular space] + L-Tryptophan [extracellular space] <=> H+ [cytosol] + L-Tryptophan [cytosol]. L tryptophan reversible transport via proton symport, no gene assigned.
- H+ [periplasm] + Tetradecanoate (n-C14:0) [periplasm] => H+ [cytosol] + Tetradecanoate (n-C14:0) [cytosol]. Tetradecanoate transport via proton symport, no gene assigned.
- H+ [extracellular space] + L-Tyrosine [extracellular space] <=> H+ [cytosol] + L-Tyrosine [cytosol]. L tyrosine reversible transport via proton symport, no gene assigned.
- H+ [extracellular space] + L-Valine [extracellular space] <=> H+ [cytosol] + L-Valine [cytosol]. L valine reversible transport via proton symport, encoded by WP_082619025.1.
- H+ [extracellular space] + D-Xylose [extracellular space] => H+ [cytosol] + D-Xylose [cytosol]. D-xylose transport in via proton symport, no gene assigned.
- Citrate [extracellular space] + H+ [extracellular space] + Zinc [extracellular space] => Citrate [cytosol] + H+ [cytosol] + Zinc [cytosol]. Citrate transport in via Zn complex, no gene assigned.
- Zinc [cytosol] + H+ [extracellular space] + Potassium [extracellular space] => H+ [cytosol] + Potassium [cytosol] + Zinc [extracellular space]. Zinc transport out via antiport, encoded by WP_056998515.1.
- ATP [cytosol] + H2O [cytosol] + Cu2+ [extracellular space] => ADP [cytosol] + Cu2+ [cytosol] + H+ [cytosol] + Phosphate [cytosol]. Copper transport via ABC system (EC 3.6.3.4), no gene assigned.
- ATP [cytosol] + Cu2+ [cytosol] + H2O [cytosol] => ADP [cytosol] + H+ [cytosol] + Phosphate [cytosol] + Cu2+ [extracellular space]. Copper export via ATPase (EC 3.6.3.4), encoded by WP_056998512.1.

Genes: WP_010023047.1, WP_056998390.1, WP_010022754.1, WP_056998543.1, WP_056998544.1, WP_010021731.1, WP_056998512.1, WP_056998255.1, LfDm3_RS01170, WP_056998099.1, WP_056998100.1, WP_082619015.1, WP_010021272.1, WP_056998429.1, WP_056998508.1, WP_056998571.1, WP_056997780.1, WP_056997781.1, WP_056997782.1, WP_040472333.1, WP_056936288.1, WP_056998062.1, WP_056998063.1, WP_010023037.1, WP_056998366.1, WP_010022599.1, WP_029327179.1, WP_056998564.1, WP_010022844.1, WP_082619025.1, WP_010022268.1, WP_056998095.1, WP_056998096.1, WP_056998118.1, WP_056998202.1, WP_056998243.1, LfDm3_RS06260, WP_056998394.1, WP_010021411.1, WP_056998515.1